Organism: Pseudomonas vancouverensis. Proteins placed by automatic annotation (unreviewed entries).

Member: dTDP-4-dehydrorhamnose 3,5-epimerase (EC 5.1.3.13). Genes: rfbC (EIY72_02865, A0A1H2PD68)
  dTDP-4-dehydro-6-deoxy-alpha-D-glucose = dTDP-4-dehydro-beta-L-rhamnose [RHEA:16969]
Member: dTDP-4-dehydrorhamnose reductase (EC 1.1.1.133). Genes: EIY72_13445 (A0A1H2MG75), EIY72_22395 (A0A4R4JUA3)
  dTDP-beta-L-rhamnose + NADP(+) = dTDP-4-dehydro-beta-L-rhamnose + NADPH + H(+) [RHEA:21796]

Pathway: dTDP-L-rhamnose biosynthesis (carbohydrate biosynthesis) in Pseudomonas vancouverensis.
